Organism: Actinoplanes xinjiangensis. Proteins placed by automatic annotation (unreviewed entries).

Other members. Genes: BC793_106134 (A0A316G170)

Pathway: L-phenylalanine degradation (amino-acid degradation) in Actinoplanes xinjiangensis.
